Glycogen metabolism in Thiosulfatimonas sediminis

Class: Glycan biosynthesis. Proteins placed by automatic annotation (unreviewed entries).

Other members. Genes: THMIRHAS_21990 (A0A6F8PXK2)
